Menaquinone biosynthesis in Kurthia sibirica

Class: Quinol/quinone metabolism. Proteins placed by automatic annotation (unreviewed entries).

Sub-pathway: menaquinol from 1,4-dihydroxy-2-naphthoate
Step 1 of 2: 1,4-dihydroxy-2-naphthoate polyprenyltransferase (EC 2.5.1.74). Genes: menA (DEX24_09940, A0A2U3AKJ4)
  an all-trans-polyprenyl diphosphate + 1,4-dihydroxy-2-naphthoate + H(+) = a 2-demethylmenaquinol + CO2 + diphosphate [RHEA:26478]
Step 2 of 2: demethylmenaquinone methyltransferase (EC 2.1.1.163). Genes: menG (DEX24_13295, A0A2U3AIV2)
  a 2-demethylmenaquinol + S-adenosyl-L-methionine = a menaquinol + S-adenosyl-L-homocysteine + H(+) [RHEA:42640]

Not placed at a step:
Member: o-succinylbenzoate synthase (EC 4.2.1.113). Genes: menC (DEX24_11010, A0A2U3AK83)
  (1R,6R)-6-hydroxy-2-succinyl-cyclohexa-2,4-diene-1-carboxylate = 2-succinylbenzoate + H2O [RHEA:10196]
Member: o-succinylbenzoate--CoA ligase (EC 6.2.1.26). Genes: menE (DEX24_11765, A0A2U3AJT9)
  2-succinylbenzoate + ATP + CoA = 2-succinylbenzoyl-CoA + AMP + diphosphate [RHEA:17009]
Member: 2-succinyl-5-enolpyruvyl-6-hydroxy-3-cyclohexene-1-carboxylic-acid synthase (EC 2.2.1.9). Genes: menD (DEX24_11805, A0A2U3AJU2)
  isochorismate + 2-oxoglutarate + H(+) = 5-enolpyruvoyl-6-hydroxy-2-succinyl-cyclohex-3-ene-1-carboxylate + CO2 [RHEA:25593]
Member: 2-succinyl-6-hydroxy-2,4-cyclohexadiene-1-carboxylate synthase (EC 4.2.99.20). Genes: menH (DEX24_11800, A0A2U3AJT7)
  5-enolpyruvoyl-6-hydroxy-2-succinyl-cyclohex-3-ene-1-carboxylate = (1R,6R)-6-hydroxy-2-succinyl-cyclohexa-2,4-diene-1-carboxylate + pyruvate [RHEA:25597]
Member: 1,4-dihydroxy-2-naphthoyl-CoA synthase (EC 4.1.3.36). Genes: menB (DEX24_11795, A0A2U3AJS3), menB (DEX24_05300, A0A2U3AN26)
  2-succinylbenzoyl-CoA + H(+) = 1,4-dihydroxy-2-naphthoyl-CoA + H2O [RHEA:26562]
